Regulon: Traes_4BL_7911992DE targets (part 4 of 13)
Species: Triticum aestivum
Database: PlantRegMap

Genes with the motif in their promoter, continued:
Traes_1AS_651A2A839, Traes_1AS_655E0ECF6, Traes_1AS_656CB2399, Traes_1AS_65AA58A5E, Traes_1AS_66E239687, Traes_1AS_6AC8C20AE, Traes_1AS_6B5331010, Traes_1AS_6C2BED457, Traes_1AS_6CB929C18, Traes_1AS_6CD571A59, Traes_1AS_6E5DECDA1, Traes_1AS_71689D988, Traes_1AS_737669F3E, Traes_1AS_75720A48C, Traes_1AS_759E79BBE, Traes_1AS_77C8E7026, Traes_1AS_77FA29CF3, Traes_1AS_787A03D74, Traes_1AS_79B473085, Traes_1AS_7CB2CE2FF, Traes_1AS_7DC68BCBF, Traes_1AS_80063D59A, Traes_1AS_80C94091F, Traes_1AS_8151CB220, Traes_1AS_82CA57EDC,
Traes_1AS_840293213, Traes_1AS_847CEA263, Traes_1AS_84975D214, Traes_1AS_85821AF63, Traes_1AS_85B551D28, Traes_1AS_85E3AE04E, Traes_1AS_87BBA62F4, Traes_1AS_88271888C, Traes_1AS_88C48C6BC, Traes_1AS_8912BD052, Traes_1AS_8A319EC97, Traes_1AS_8DB13D926, Traes_1AS_8E2D0F848, Traes_1AS_8E9AC8A5B, Traes_1AS_8E9AC8A5B1, Traes_1AS_8F01029FE, Traes_1AS_9026A429E, Traes_1AS_92A698B19, Traes_1AS_9352454BE, Traes_1AS_9382A3795, Traes_1AS_93F262E7F, Traes_1AS_944BE15E2, Traes_1AS_95D6767B0, Traes_1AS_96F0745A2, Traes_1AS_9716EE0D3,
Traes_1AS_979064394, Traes_1AS_985BB33A1, Traes_1AS_98EA68706, Traes_1AS_99CBEBE04, Traes_1AS_9A7108A27, Traes_1AS_9AB835A69, Traes_1AS_9BC6FF489, Traes_1AS_A25EED9EA, Traes_1AS_A392958FC, Traes_1AS_A392AAA01, Traes_1AS_A3C412B41, Traes_1AS_A526CA5C2, Traes_1AS_A65558828, Traes_1AS_A6EF18CC1, Traes_1AS_A7294EA35, Traes_1AS_A81221E1D, Traes_1AS_A85EF2464, Traes_1AS_A886B2334, Traes_1AS_A90D2DDB2, Traes_1AS_ABA784C7C, Traes_1AS_AC54CBF83, Traes_1AS_AE4FDD91A, Traes_1AS_AF7382E08, Traes_1AS_B064460F3, Traes_1AS_B1C8BE174,
Traes_1AS_B26B7D59F, Traes_1AS_B348717F1, Traes_1AS_B3D590259, Traes_1AS_B539C5643, Traes_1AS_B90725283, Traes_1AS_BA6D9F02B, Traes_1AS_BC63C7840, Traes_1AS_BDECE97A5, Traes_1AS_BE075B8C6, Traes_1AS_BEA302A21, Traes_1AS_BEFEF1613, Traes_1AS_C00702544, Traes_1AS_C10C60219, Traes_1AS_C2517ED5B, Traes_1AS_C45FD0BE8, Traes_1AS_C59BF1356, Traes_1AS_C7AC68B55, Traes_1AS_C7E294E15, Traes_1AS_C85D0067A, Traes_1AS_C9CFD7AC8, Traes_1AS_CAED62262, Traes_1AS_CB353C239, Traes_1AS_CB8DC68D5, Traes_1AS_CBD6D1EA5, Traes_1AS_CE748959E,
Traes_1AS_CFF61674E, Traes_1AS_D089D05E5, Traes_1AS_D138F5974, Traes_1AS_D147CDD7F, Traes_1AS_D208E0905, Traes_1AS_D4F07976C, Traes_1AS_D65E3C736, Traes_1AS_D67B5B3FB, Traes_1AS_D6DB96973, Traes_1AS_D6F9EB924, Traes_1AS_D7D6A7944, Traes_1AS_DA58633FE, Traes_1AS_DC6B18EE0, Traes_1AS_DD43CEBFC, Traes_1AS_DDFAE22D6, Traes_1AS_DF4C76175, Traes_1AS_DF6E8A48B, Traes_1AS_E0769FDD0, Traes_1AS_E1F4B540B, Traes_1AS_E4D40BE0A, Traes_1AS_E56988F6D, Traes_1AS_E571B046E, Traes_1AS_E5BE5123B, Traes_1AS_E6058767A, Traes_1AS_E774FAB9E,
Traes_1AS_E8827D028, Traes_1AS_EA309FDCE, Traes_1AS_EAABE75F5, Traes_1AS_EAF000D59, Traes_1AS_EAF9A03B2, Traes_1AS_EB5BF274F, Traes_1AS_EC0C21510, Traes_1AS_ECE644985, Traes_1AS_ED31ACF8B, Traes_1AS_EE98F3ED0, Traes_1AS_EEB8BBB6B, Traes_1AS_F0BFF6DE7, Traes_1AS_F1515C5C8, Traes_1AS_F4266658A1, Traes_1AS_F5534777D, Traes_1AS_F5786B8BB, Traes_1AS_F5B742322, Traes_1AS_F5BFC72C51, Traes_1AS_F68FB3FF3, Traes_1AS_F798C735B, Traes_1AS_F94C0ABED, Traes_1AS_F98F74FCD, Traes_1AS_FA1341630, Traes_1AS_FB173A5B8, Traes_1AS_FCEBE0781,
Traes_1BL_031846484, Traes_1BL_035116505, Traes_1BL_036AD7CCA, Traes_1BL_03A70CEEA, Traes_1BL_05688C76B, Traes_1BL_079C49828, Traes_1BL_080DAF2F1, Traes_1BL_08110C1AF, Traes_1BL_08DBBFC1D, Traes_1BL_08DBBFC1D1, Traes_1BL_099B595EA, Traes_1BL_09CBCDAF5, Traes_1BL_0BFA34BAC, Traes_1BL_0CB993ADF, Traes_1BL_0D7C2EB91, Traes_1BL_0DC9353BF, Traes_1BL_0DC9E75CF, Traes_1BL_0E506AB7D, Traes_1BL_0EF508307, Traes_1BL_0EF6ECC39, Traes_1BL_0FC423766, Traes_1BL_1314058E4, Traes_1BL_13BC76A5A, Traes_1BL_1411C071A, Traes_1BL_147FADB3E1,
Traes_1BL_148233785, Traes_1BL_1557A6E94, Traes_1BL_15A886085, Traes_1BL_164A89B5B, Traes_1BL_1670DAED9, Traes_1BL_17CC8CBAB, Traes_1BL_1808FCF0D, Traes_1BL_1808FCF0D1, Traes_1BL_19F1C21A6, Traes_1BL_1C675E785, Traes_1BL_1CC58A144, Traes_1BL_1DFC68959, Traes_1BL_1ED100A58, Traes_1BL_1ED418218, Traes_1BL_1F0950D57, Traes_1BL_1FE978865, Traes_1BL_206DD5100, Traes_1BL_211399BAF, Traes_1BL_233A2D537, Traes_1BL_2348A2BED, Traes_1BL_244A707C6, Traes_1BL_24BDBD938, Traes_1BL_25B8AB99E, Traes_1BL_262C70465, Traes_1BL_262C704651,
Traes_1BL_262C704652, Traes_1BL_286F0473A, Traes_1BL_28A373A1F, Traes_1BL_2952B6B96, Traes_1BL_297B6771A, Traes_1BL_29B4E633D, Traes_1BL_2A98A1251, Traes_1BL_2B341FF22, Traes_1BL_2C745BE2B, Traes_1BL_2DC0CFB87, Traes_1BL_301F6C93C, Traes_1BL_303799C7E, Traes_1BL_30C14A487, Traes_1BL_3138953D6, Traes_1BL_31921DC59, Traes_1BL_3308EAF38, Traes_1BL_34181088A, Traes_1BL_3431E1CF5, Traes_1BL_34814DE4A, Traes_1BL_35E764B3E, Traes_1BL_369772869, Traes_1BL_3699A930D, Traes_1BL_3701BC0C0, Traes_1BL_37FA9C770, Traes_1BL_37FC4C2ED,
Traes_1BL_395B80CDB, Traes_1BL_3A92B17F0, Traes_1BL_3CDF14D7C, Traes_1BL_3D31CB42B, Traes_1BL_3DF7559DC, Traes_1BL_3E97FDCCD, Traes_1BL_3EA92CEB0, Traes_1BL_3EE8DA875, Traes_1BL_3F0A8E014, Traes_1BL_3F5FF1330, Traes_1BL_40260C234, Traes_1BL_40FB1B9E5, Traes_1BL_41EFD5242, Traes_1BL_42346E5C8, Traes_1BL_42AD9343A, Traes_1BL_448F0C113, Traes_1BL_4529F8CF8, Traes_1BL_45DF41500, Traes_1BL_469FA45C6, Traes_1BL_46C3C8D0C, Traes_1BL_47166AEFC, Traes_1BL_47166AEFC1, Traes_1BL_47166AEFC2, Traes_1BL_47166AEFC3, Traes_1BL_47166AEFC4,
Traes_1BL_472C9200C, Traes_1BL_4810FD75F, Traes_1BL_488EB8124, Traes_1BL_499D51589, Traes_1BL_4B3305A84, Traes_1BL_4B3B4FE8F, Traes_1BL_4B533E1BE, Traes_1BL_4BC57373A, Traes_1BL_4C3C75D3A, Traes_1BL_4CD28B280, Traes_1BL_4D25A4554, Traes_1BL_4E621A250, Traes_1BL_4E9E676BB, Traes_1BL_4FBC07444, Traes_1BL_5059FD5F8, Traes_1BL_51774DCD7, Traes_1BL_531A97EB0, Traes_1BL_5320E59A6, Traes_1BL_5390D3FF8, Traes_1BL_539A83077, Traes_1BL_53CECC363, Traes_1BL_5540F035C, Traes_1BL_55F7A8D5B, Traes_1BL_56E2C6815, Traes_1BL_5752F93B6,
Traes_1BL_57DB0CF30, Traes_1BL_5838C5EE4, Traes_1BL_58770E127, Traes_1BL_58D10A140, Traes_1BL_59629F72F, Traes_1BL_5A5ADA4F91, Traes_1BL_5C0E7A70E, Traes_1BL_5C3C12820, Traes_1BL_5C767DAD9, Traes_1BL_5CC41805F, Traes_1BL_5CE6A3954, Traes_1BL_5D23F5133, Traes_1BL_5E6FB0425, Traes_1BL_5F8449E10, Traes_1BL_613E59F39, Traes_1BL_61C78B94D, Traes_1BL_623654125, Traes_1BL_62638D67D, Traes_1BL_6264F79AD, Traes_1BL_627D564A9, Traes_1BL_6592C84C3, Traes_1BL_67DE12110, Traes_1BL_68729B056, Traes_1BL_693AAEFE5, Traes_1BL_6977F09C51,
Traes_1BL_6DCCDFA8F, Traes_1BL_6E6FAE93F, Traes_1BL_6F07564F1, Traes_1BL_6F6698F01, Traes_1BL_6FD27DB24, Traes_1BL_6FE4EB955, Traes_1BL_7103BF3C6, Traes_1BL_714F4E4AC, Traes_1BL_71A8BFCF5, Traes_1BL_72110F11A, Traes_1BL_72EBC2838, Traes_1BL_730B77AAC, Traes_1BL_73E5A673A, Traes_1BL_752D38BA41, Traes_1BL_767DB8729, Traes_1BL_771AA035D, Traes_1BL_77727C83A, Traes_1BL_77DE58D25, Traes_1BL_7905E5D6E, Traes_1BL_794E99FF5, Traes_1BL_7A584FBE4, Traes_1BL_7C7380133, Traes_1BL_7C8D56CA8, Traes_1BL_7D03C84CD, Traes_1BL_7D371727A,
Traes_1BL_7DF4DFB16, Traes_1BL_7E530A3A31, Traes_1BL_7E575BD44, Traes_1BL_7EB5F78D0, Traes_1BL_80739998F, Traes_1BL_80A047809, Traes_1BL_80EEC6A4B, Traes_1BL_8270A5C98, Traes_1BL_82AAF9AC3, Traes_1BL_82C642BA0, Traes_1BL_83B495A4A, Traes_1BL_83E9467B6, Traes_1BL_843D97D6C, Traes_1BL_84E3BB270, Traes_1BL_85E4C2FE1, Traes_1BL_8750B542A, Traes_1BL_8900A54F7, Traes_1BL_89E785AAA, Traes_1BL_8C17B7372, Traes_1BL_8C9675BDC, Traes_1BL_8D2A7532F, Traes_1BL_8FF2B3EDB, Traes_1BL_916FC3AD2, Traes_1BL_918267EEC, Traes_1BL_9329CAEFE,
Traes_1BL_9415642AE, Traes_1BL_94BB89FB0, Traes_1BL_94C8B0C7F, Traes_1BL_952658F15, Traes_1BL_9598A76CB, Traes_1BL_9611CF539, Traes_1BL_962F562FC, Traes_1BL_964FFE7D9, Traes_1BL_96A13C19A, Traes_1BL_96B3BBD54, Traes_1BL_9772C6F45, Traes_1BL_998F2411E, Traes_1BL_9A091BB39, Traes_1BL_9A1A32022, Traes_1BL_9A4950983, Traes_1BL_9A4E0F038, Traes_1BL_9ABA43727, Traes_1BL_9B9351344, Traes_1BL_9C2B2A24A, Traes_1BL_9DA22ABF9, Traes_1BL_9DEBD43E7, Traes_1BL_9E0ACDF95, Traes_1BL_9F08B6CF1, Traes_1BL_A11163BB8, Traes_1BL_A1264C411,
Traes_1BL_A192B4948, Traes_1BL_A1A6E39BD, Traes_1BL_A1D1EC360, Traes_1BL_A257DE671, Traes_1BL_A284F4B3C, Traes_1BL_A2B322C83, Traes_1BL_A33363CE9, Traes_1BL_A392958FC, Traes_1BL_A4D7C9409, Traes_1BL_A6E105DAC, Traes_1BL_A85E6991E, Traes_1BL_A906FBBA8, Traes_1BL_A91BF4253, Traes_1BL_A9C310A9C, Traes_1BL_AA3C88BCA, Traes_1BL_AB7965CBC, Traes_1BL_ACD20249A, Traes_1BL_AE1444DB0, Traes_1BL_AE37B6C66, Traes_1BL_AE44DCEC4, Traes_1BL_AE5DC5AD5, Traes_1BL_AE6A21360, Traes_1BL_AEE71A89C, Traes_1BL_AF9E1AF2F, Traes_1BL_B0FD45910,
Traes_1BL_B138B0027, Traes_1BL_B15E6DF46, Traes_1BL_B15E6DF461, Traes_1BL_B25849D90, Traes_1BL_B27EF67A8, Traes_1BL_B2EEA7CF7, Traes_1BL_B3057FFDE, Traes_1BL_B4400C4B7, Traes_1BL_B44C0D37C, Traes_1BL_B4D15E522, Traes_1BL_B4D955976, Traes_1BL_B4E3057F7, Traes_1BL_B5495D723, Traes_1BL_B5933C412, Traes_1BL_B7318A659, Traes_1BL_B7C41EBAD, Traes_1BL_B8B4C1FB6, Traes_1BL_B9305B451, Traes_1BL_B9D587850, Traes_1BL_BBB0D9844, Traes_1BL_BC256BC22, Traes_1BL_BCA1AABF7, Traes_1BL_BD63909EE, Traes_1BL_BD71E8A4C, Traes_1BL_BDA67A9DA,
Traes_1BL_BEB9B5EF3, Traes_1BL_BED1984D9, Traes_1BL_BED7D477C, Traes_1BL_BED898186, Traes_1BL_BF21B0778, Traes_1BL_BF3813A4B, Traes_1BL_C1041B64F, Traes_1BL_C1C4BC78B, Traes_1BL_C1E5BBED1, Traes_1BL_C269F7B04, Traes_1BL_C269F7B041, Traes_1BL_C393ED4EC, Traes_1BL_C48AD92E6, Traes_1BL_C81F8EFF1, Traes_1BL_C85D0067A, Traes_1BL_C85DDD48D, Traes_1BL_C92553492, Traes_1BL_C955569B8, Traes_1BL_CADC54213, Traes_1BL_CB0CAE69E, Traes_1BL_CB155E7F4, Traes_1BL_CB2F6F1F6, Traes_1BL_CB359046A, Traes_1BL_CBBF28CD6, Traes_1BL_CBCAE7DC6,
Traes_1BL_CC812D7C7, Traes_1BL_CD62BC4C3, Traes_1BL_CD99A08BA, Traes_1BL_CE8B8C5A8, Traes_1BL_CEC82D49D, Traes_1BL_CECF68364, Traes_1BL_CF019A219, Traes_1BL_D007109EB, Traes_1BL_D06475BE6, Traes_1BL_D0694804D1, Traes_1BL_D0EF7CC0A, Traes_1BL_D1480195C, Traes_1BL_D1942F1D8, Traes_1BL_D2C0285B1, Traes_1BL_D2FA4AF56, Traes_1BL_D306A34E9, Traes_1BL_D4237B4F0, Traes_1BL_D48C0BE54, Traes_1BL_D4B849B8F, Traes_1BL_D66BA864F, Traes_1BL_D6EE01772, Traes_1BL_D931EA570, Traes_1BL_DA4EE7BDD, Traes_1BL_DA830A07B, Traes_1BL_DAACABE3E,
Traes_1BL_DC6B3DB06, Traes_1BL_DC75B5C62, Traes_1BL_DDF7D3F25, Traes_1BL_DE906E2A6, Traes_1BL_DF4C76175, Traes_1BL_E0A8D41F4, Traes_1BL_E1133EA59, Traes_1BL_E21FFD5DB, Traes_1BL_E2629CBC1, Traes_1BL_E3FC48D3D1, Traes_1BL_E623C0FF71, Traes_1BL_E83F5F559, Traes_1BL_EA52207FE, Traes_1BL_EA8FAB9C8, Traes_1BL_EAB3C46F7, Traes_1BL_EC125997C, Traes_1BL_EC3D3628A, Traes_1BL_ED1528C82, Traes_1BL_ED3E8E5A3, Traes_1BL_EDDD35B93, Traes_1BL_EEB8BBB6B, Traes_1BL_EEC816DB5, Traes_1BL_EED96196B, Traes_1BL_F00F9F6181, Traes_1BL_F00F9F6182,
Traes_1BL_F143786F5, Traes_1BL_F30FD30CB, Traes_1BL_F32B62E49, Traes_1BL_F37E96FFE, Traes_1BL_F5534777D, Traes_1BL_F5534777D2, Traes_1BL_F58666DCB, Traes_1BL_F5A1AAC16, Traes_1BL_F5C61E8A2, Traes_1BL_F63A1C348, Traes_1BL_F6FEB6636, Traes_1BL_F809FA27D, Traes_1BL_F85EBA07F, Traes_1BL_FA20AEA33, Traes_1BL_FA87A84FA, Traes_1BL_FAC03ADDA, Traes_1BL_FAF0D3449, Traes_1BL_FB0159668, Traes_1BL_FB1915F4C, Traes_1BL_FCDA1BB2D, Traes_1BL_FD1AB0C10, Traes_1BL_FECB07010, Traes_1BL_FF64C1665, Traes_1BL_FFCAA34BC, Traes_1BS_0046763AA,
Traes_1BS_02553343F, Traes_1BS_03473DC22, Traes_1BS_03C331F79, Traes_1BS_059CCEC9E, Traes_1BS_0904DDDB6, Traes_1BS_09524DD45, Traes_1BS_0971F269D, Traes_1BS_09D45F3A8, Traes_1BS_0A01839E8, Traes_1BS_0C3658B87, Traes_1BS_0CDA191A1, Traes_1BS_0D46B6E15, Traes_1BS_0DE52EE44, Traes_1BS_0EDD50331, Traes_1BS_0EF508307, Traes_1BS_1182C63E2, Traes_1BS_1202C8C0D, Traes_1BS_124281920, Traes_1BS_1425AAD7C, Traes_1BS_148233785, Traes_1BS_1638411DC, Traes_1BS_166CB2B83, Traes_1BS_175369285, Traes_1BS_17F50CC8B, Traes_1BS_19C57B19E,
Traes_1BS_1D082AB04, Traes_1BS_1EEE57162, Traes_1BS_1EFA6F110, Traes_1BS_1F372BED3, Traes_1BS_20E123654, Traes_1BS_21C5730C3, Traes_1BS_23156BD3C, Traes_1BS_23B11A70D, Traes_1BS_2482E3596, Traes_1BS_257079082, Traes_1BS_262C70465, Traes_1BS_2653A19BD, Traes_1BS_282862C32, Traes_1BS_282E51555, Traes_1BS_2926A9FC6, Traes_1BS_2A71352D5, Traes_1BS_2B06BFFD4, Traes_1BS_2B4731927, Traes_1BS_2C29ED3EF, Traes_1BS_2C98E723E, Traes_1BS_2D1B88D3C, Traes_1BS_2D398F215, Traes_1BS_2DCFA2753, Traes_1BS_30DE427D5, Traes_1BS_30F0F6CA2,
Traes_1BS_323E3BCDE, Traes_1BS_324029B4E, Traes_1BS_325953D21, Traes_1BS_33A89C93E, Traes_1BS_37301509F, Traes_1BS_37426DBD4, Traes_1BS_378EDD535, Traes_1BS_37ABE2930, Traes_1BS_393024547, Traes_1BS_3B45E33F9, Traes_1BS_3C34F4CBA, Traes_1BS_3CCED7301, Traes_1BS_40116F0E7, Traes_1BS_40260C234, Traes_1BS_44CE2D44E, Traes_1BS_44FD05188, Traes_1BS_45869F446, Traes_1BS_45DF41500, Traes_1BS_47F027BBE, Traes_1BS_4AAE1B57A, Traes_1BS_4D6268496, Traes_1BS_4E621A250, Traes_1BS_4E621A2501, Traes_1BS_4F863C0A0, Traes_1BS_525B54EEB,
Traes_1BS_527ED00B9, Traes_1BS_5320E59A6, Traes_1BS_5482C0A74, Traes_1BS_548536A26, Traes_1BS_55E55FB50, Traes_1BS_568959636, Traes_1BS_56AFEB204, Traes_1BS_573322FF1, Traes_1BS_5A23A63FA, Traes_1BS_5ACFA11B3, Traes_1BS_5BC7AE9FB, Traes_1BS_5F2749367, Traes_1BS_60577DBAE, Traes_1BS_6076B22F5, Traes_1BS_6099E73AD, Traes_1BS_613E9DBA6, Traes_1BS_630C755A0, Traes_1BS_63C28BEB9, Traes_1BS_63D619FA7, Traes_1BS_6B1296240, Traes_1BS_6CAD661F5, Traes_1BS_6CD571A59, Traes_1BS_6DFE37F47, Traes_1BS_6EC9FA481, Traes_1BS_6F5A5981E,
Traes_1BS_6F8E6B9B6, Traes_1BS_72C2A41C4, Traes_1BS_749C5715D, Traes_1BS_757804D58, Traes_1BS_75F6CD2E4, Traes_1BS_76843A34A, Traes_1BS_77C8E7026, Traes_1BS_77D2B4C0D, Traes_1BS_793DCE6AF, Traes_1BS_79F2996CD, Traes_1BS_7AA57CF70, Traes_1BS_7ACA1C5B7, Traes_1BS_7C417FD83, Traes_1BS_7C71DA159, Traes_1BS_7DFC91A2F, Traes_1BS_7E32EEF76, Traes_1BS_7F3F0F4EE, Traes_1BS_7F56C8B50, Traes_1BS_8347F580B, Traes_1BS_85C7EF9D4, Traes_1BS_85E0CB8AE, Traes_1BS_87065A97D, Traes_1BS_8795B0E4F, Traes_1BS_8828071CF, Traes_1BS_8830AE5A6,
Traes_1BS_89356C218, Traes_1BS_89FFF2584, Traes_1BS_8A9C9C25B, Traes_1BS_8BD3F7097, Traes_1BS_8C0F2821A, Traes_1BS_8C2333D11, Traes_1BS_8DC1AF7E9, Traes_1BS_8F2734114, Traes_1BS_8FCDA2C41, Traes_1BS_9026A429E, Traes_1BS_90E551722, Traes_1BS_9248013A7, Traes_1BS_92497D630, Traes_1BS_932D73E93, Traes_1BS_940F2E757, Traes_1BS_948B224CA, Traes_1BS_9991B9078, Traes_1BS_9A9B26465, Traes_1BS_9AC9CF3E2, Traes_1BS_9B02A2B66, Traes_1BS_9B11E1030, Traes_1BS_9CA7A2511, Traes_1BS_9DCBAC6D4, Traes_1BS_9DF369DD4, Traes_1BS_9DF369DD41,
Traes_1BS_9E5BA3D1C, Traes_1BS_9FFB9C3E0, Traes_1BS_A11163BB8, Traes_1BS_A11163BB81, Traes_1BS_A344E8CC2, Traes_1BS_A392958FC, Traes_1BS_A3B2A0DAD, Traes_1BS_A3E9CE04F, Traes_1BS_A526CA5C2, Traes_1BS_A6A616FA0, Traes_1BS_A6CD7F6E9, Traes_1BS_A8ACF02B1, Traes_1BS_AC2BB761D, Traes_1BS_ACF8E3430, Traes_1BS_AD8476CB7, Traes_1BS_AF19EF3AE, Traes_1BS_B0204B18D, Traes_1BS_B0BB95B97, Traes_1BS_B44ECE28C, Traes_1BS_B4BFA7C0E, Traes_1BS_B52288482, Traes_1BS_B58657408, Traes_1BS_B734EDEA7, Traes_1BS_B76C6657A, Traes_1BS_B99F5983F,
Traes_1BS_BB2203477, Traes_1BS_BDA7E2864, Traes_1BS_BE794E14E, Traes_1BS_BEDC2B7C6, Traes_1BS_BF71914E7, Traes_1BS_BFC24753B, Traes_1BS_C012FD5DC, Traes_1BS_C0D85FE6F, Traes_1BS_C19ED77D4, Traes_1BS_C1C522D40, Traes_1BS_C1E5BBED1, Traes_1BS_C272880E8, Traes_1BS_C370FEEA6, Traes_1BS_C47E474E3, Traes_1BS_C49F67691, Traes_1BS_C4B8B5DA0, Traes_1BS_C5076EA00, Traes_1BS_C6599EAB01, Traes_1BS_C7A401682, Traes_1BS_C85D0067A, Traes_1BS_CB3076CB7, Traes_1BS_CE06AFBE0, Traes_1BS_CE144DF81, Traes_1BS_CE1804EB9, Traes_1BS_CFF6DF7BB,
Traes_1BS_D27D5141B, Traes_1BS_D3007A1BA, Traes_1BS_D3FD8CC9D, Traes_1BS_D4040437C, Traes_1BS_D4D827B51, Traes_1BS_D4E9A5C57, Traes_1BS_D4F07976C, Traes_1BS_D52125F85, Traes_1BS_D5E16C471, Traes_1BS_D921105E8, Traes_1BS_DC30245241, Traes_1BS_DD370D1C7, Traes_1BS_DF44499A6, Traes_1BS_DF4C76175, Traes_1BS_E0D5B3201, Traes_1BS_E0F21D7B0, Traes_1BS_E1C3BB5BA, Traes_1BS_E3A23001F, Traes_1BS_E5708F6AA, Traes_1BS_E68807072, Traes_1BS_E759ABAC6, Traes_1BS_E832BE838, Traes_1BS_E9A9CB13C, Traes_1BS_EA2140D24, Traes_1BS_EABA5126F,
Traes_1BS_EB61B4270, Traes_1BS_EDF594647, Traes_1BS_EE609E198, Traes_1BS_EEB8BBB6B, Traes_1BS_EEB8BBB6B1, Traes_1BS_EF7A8E992, Traes_1BS_EF9B74CB5, Traes_1BS_F0520EC18, Traes_1BS_F0B3321AE, Traes_1BS_F0F83F6BE, Traes_1BS_F1421C279, Traes_1BS_F1B481DED, Traes_1BS_F348B884F, Traes_1BS_F50019F2A, Traes_1BS_F5534777D, Traes_1BS_F56012515, Traes_1BS_F8324C365, Traes_1BS_F917C13B7, Traes_1BS_FAAAC952F, Traes_1BS_FAF0D3449, Traes_1BS_FB3E0601A, Traes_1BS_FBF1374A6, Traes_1BS_FEA181281, Traes_1DL_014608D0E, Traes_1DL_0151EF873,
Traes_1DL_02EB27C2F, Traes_1DL_031002494, Traes_1DL_03EFA2FE5, Traes_1DL_03FCF0D83, Traes_1DL_040BEA48A, Traes_1DL_054D573D8, Traes_1DL_05B2D4ED0, Traes_1DL_068407298, Traes_1DL_068BD18EE, Traes_1DL_069A3790F, Traes_1DL_07672A883, Traes_1DL_08ECA7871, Traes_1DL_0AD9BD087, Traes_1DL_0E4BA3B9A, Traes_1DL_1052E8F08, Traes_1DL_12D7F6060, Traes_1DL_138C30DAB, Traes_1DL_1410C68BB, Traes_1DL_153DAACDD, Traes_1DL_1926DB598, Traes_1DL_1984E0EFF, Traes_1DL_19B4BD837, Traes_1DL_1BEEFFA19, Traes_1DL_1D65B5F10, Traes_1DL_1DBC226D5,
Traes_1DL_1E210CBDF, Traes_1DL_1F86095E6, Traes_1DL_1FFE8EF0D, Traes_1DL_20A170441, Traes_1DL_216053CC3, Traes_1DL_21D81B0C2, Traes_1DL_22249DAFB, Traes_1DL_23506ECCE, Traes_1DL_23A4CD4C6, Traes_1DL_24349C07C, Traes_1DL_24F5D5926, Traes_1DL_25540DE53, Traes_1DL_265224CF8, Traes_1DL_2704D29E6, Traes_1DL_2728E30BC, Traes_1DL_281C17822, Traes_1DL_2924CDAC1, Traes_1DL_293FC1196, Traes_1DL_296333387, Traes_1DL_2B4ACCA61, Traes_1DL_2E49090AA, Traes_1DL_31093CEE1, Traes_1DL_3132E9CF6, Traes_1DL_318686C5D, Traes_1DL_319058D6B,
Traes_1DL_323B6EDD7, Traes_1DL_326FB54EB, Traes_1DL_32721686A, Traes_1DL_328DCB9EB, Traes_1DL_32AF5C75D, Traes_1DL_32CEAC1D5, Traes_1DL_3357603FA, Traes_1DL_3379B01E7, Traes_1DL_33D4C11AB, Traes_1DL_349C6F744, Traes_1DL_34DA24753, Traes_1DL_34DA247531, Traes_1DL_37B9C1613, Traes_1DL_37FA0E4BC, Traes_1DL_391AD5E34, Traes_1DL_3B8C6ACF1, Traes_1DL_3C9E2C9B6, Traes_1DL_3E5CF93BA, Traes_1DL_3E661502D, Traes_1DL_3F1D530B3, Traes_1DL_3FC530016, Traes_1DL_40260C234, Traes_1DL_40260C2341, Traes_1DL_404A8EEB8, Traes_1DL_408212577,
Traes_1DL_41158C8A7, Traes_1DL_42EB3C35E, Traes_1DL_440290AF1, Traes_1DL_4A978E28A, Traes_1DL_4B7506819, Traes_1DL_4BBD3523D, Traes_1DL_4C7DD8BC9, Traes_1DL_4CEC38AC9, Traes_1DL_4FA28BEA9, Traes_1DL_52160A969, Traes_1DL_567573278, Traes_1DL_573E448D6, Traes_1DL_583732271, Traes_1DL_587E6E107, Traes_1DL_58E642BD0, Traes_1DL_59919FBAC, Traes_1DL_5BCAB5AE5, Traes_1DL_5E7E33F4A, Traes_1DL_5E9D2190E, Traes_1DL_600AAECDE, Traes_1DL_60577DBAE, Traes_1DL_612948031, Traes_1DL_619CCC605, Traes_1DL_62141109C, Traes_1DL_626FA0846,
Traes_1DL_626FA08463, Traes_1DL_62A869C44, Traes_1DL_64F885798, Traes_1DL_668C082D7, Traes_1DL_66A4A04CA, Traes_1DL_66B426FE4, Traes_1DL_66FDD8BE6, Traes_1DL_6776BA925, Traes_1DL_6779B4004, Traes_1DL_67E2C35F6, Traes_1DL_68654992D, Traes_1DL_6A8F0AD75, Traes_1DL_6AB1D5BA8, Traes_1DL_6B4DE42DA, Traes_1DL_6B4DE42DA1, Traes_1DL_6B98104FD, Traes_1DL_6B991A209, Traes_1DL_6DCAF6C80, Traes_1DL_6EBDA604E, Traes_1DL_6FBC50DB3, Traes_1DL_7066DD73B, Traes_1DL_70F7596FC, Traes_1DL_715725157, Traes_1DL_727F09EF8, Traes_1DL_731C38058,
Traes_1DL_74C5155C7, Traes_1DL_74C5155C71, Traes_1DL_7589A1385, Traes_1DL_7717523DF, Traes_1DL_785F5B18A, Traes_1DL_797D879AB, Traes_1DL_7A2A028A3, Traes_1DL_7AA35A6F01, Traes_1DL_7C23E321A, Traes_1DL_7D13B1147, Traes_1DL_7D73AA0A7, Traes_1DL_7F4438BF5, Traes_1DL_7F54ED79A, Traes_1DL_808AF52AC, Traes_1DL_81B7DF816, Traes_1DL_83E665871, Traes_1DL_847254606, Traes_1DL_8965ABD03, Traes_1DL_8CB0171CA, Traes_1DL_8D0A478B3, Traes_1DL_8E0395E20, Traes_1DL_8E42DD294, Traes_1DL_8F3205EC8, Traes_1DL_90099081E, Traes_1DL_93D1539C4,
Traes_1DL_94199742B, Traes_1DL_947C421B3, Traes_1DL_950E5675E, Traes_1DL_9634B1261, Traes_1DL_97AF29A8C, Traes_1DL_994340412, Traes_1DL_99F7F5129, Traes_1DL_9B61AB2EF, Traes_1DL_9C6E346A7, Traes_1DL_9D130D406, Traes_1DL_9E4A7BED3, Traes_1DL_9F647C38A, Traes_1DL_9F84B7457, Traes_1DL_A0752CDD4, Traes_1DL_A0FB3E1D3, Traes_1DL_A17D0D20B, Traes_1DL_A1DBDA5EB, Traes_1DL_A1E16EA09, Traes_1DL_A2293ECC7, Traes_1DL_A4861D093, Traes_1DL_A5D3C332D, Traes_1DL_A8F340E66, Traes_1DL_AA198212F, Traes_1DL_AB11956C9, Traes_1DL_ABB487786,
Traes_1DL_ABB4877861, Traes_1DL_ABB4877862, Traes_1DL_ABB4877863, Traes_1DL_AC5EC9D97, Traes_1DL_AF382E25F, Traes_1DL_B38045FC5, Traes_1DL_B38CFA350, Traes_1DL_B4B6F4BAC, Traes_1DL_B4C5BD9DB, Traes_1DL_B4DC963C4, Traes_1DL_B51EC7F07, Traes_1DL_B63372E46, Traes_1DL_B71FD073D, Traes_1DL_B7E76AFE6, Traes_1DL_B8ACFA24B, Traes_1DL_BAED655BD, Traes_1DL_BD63909EE, Traes_1DL_BDC7D4BB8, Traes_1DL_BDDCF33B3, Traes_1DL_BDFCAAEC6, Traes_1DL_C1BE1742F, Traes_1DL_C1FED70BB, Traes_1DL_C265CBB34, Traes_1DL_C2E2320E4, Traes_1DL_C577CE79A,
Traes_1DL_C84BEDC59, Traes_1DL_C875BF063, Traes_1DL_C8E16419C, Traes_1DL_CAE79B246, Traes_1DL_CB7B1BACB, Traes_1DL_CCCB0C1141, Traes_1DL_CD3D9CDE7, Traes_1DL_CD63A9CDD, Traes_1DL_CE66E4763, Traes_1DL_CFD627F06, Traes_1DL_D25A5C76E, Traes_1DL_D27035771, Traes_1DL_D42D93AB3, Traes_1DL_D4FEFB162, Traes_1DL_D5512C9E1, Traes_1DL_D74D6B90C, Traes_1DL_D76EB8F27, Traes_1DL_DA0A1C04E, Traes_1DL_DA1070478, Traes_1DL_DBEF80D56, Traes_1DL_DD4202DF0, Traes_1DL_DE6D562D6, Traes_1DL_DF4C76175, Traes_1DL_E2515FCF7, Traes_1DL_E572E1F49,
Traes_1DL_E617C99CA, Traes_1DL_E6F139376, Traes_1DL_E732B4AE4, Traes_1DL_E74A51BAE, Traes_1DL_E9432F054, Traes_1DL_EA2BAF3C2, Traes_1DL_EA2BAF3C21, Traes_1DL_EA4169E0A, Traes_1DL_EA9245A06, Traes_1DL_EC672E455, Traes_1DL_EEBABD782, Traes_1DL_EED669F6A, Traes_1DL_EED669F6A1, Traes_1DL_EF21F36CC, Traes_1DL_F06343530, Traes_1DL_F123E0151, Traes_1DL_F1437A8F0, Traes_1DL_F23E9DAA9, Traes_1DL_F9C63990D, Traes_1DL_FCB8E4E5D, Traes_1DS_002A822ED, Traes_1DS_0065FFFFF, Traes_1DS_01434AA43, Traes_1DS_01A8F10B0, Traes_1DS_03FA43A63,
Traes_1DS_0761D66A3, Traes_1DS_0A07E614A, Traes_1DS_0A2C2B665, Traes_1DS_0D10FE51D, Traes_1DS_0E294C477, Traes_1DS_0EF194783, Traes_1DS_0F5F049FA, Traes_1DS_11A47FC4A, Traes_1DS_11F3204B8, Traes_1DS_1360CF476, Traes_1DS_148233785, Traes_1DS_1571BA3C8, Traes_1DS_17B3A06EB, Traes_1DS_17D21307A, Traes_1DS_18CC58683, Traes_1DS_1A28F75E1, Traes_1DS_1AD23B5B41, Traes_1DS_1BE7230F5, Traes_1DS_1DF320980, Traes_1DS_1E6189B01, Traes_1DS_1F8F33F9A, Traes_1DS_207D8AE77, Traes_1DS_21CA6101F, Traes_1DS_23F30242D, Traes_1DS_24DC219DA,
Traes_1DS_282E51555, Traes_1DS_2935DD94C, Traes_1DS_2C5C37DF9, Traes_1DS_2E1337F52, Traes_1DS_2E66D8723, Traes_1DS_2E95E2653, Traes_1DS_317F1D8A8, Traes_1DS_31BF24319, Traes_1DS_3214655B0, Traes_1DS_344E5B51E, Traes_1DS_362FB7223, Traes_1DS_37B2DE731, Traes_1DS_3A92B17F0, Traes_1DS_3EDF0DB87, Traes_1DS_3FED9FC1C, Traes_1DS_41CEFC4AA, Traes_1DS_427E0E3C7, Traes_1DS_42C2AD19E, Traes_1DS_43C7643F7, Traes_1DS_444548F9B, Traes_1DS_4486DCDD3, Traes_1DS_45ECE262E, Traes_1DS_463CB0B78, Traes_1DS_464EBC131, Traes_1DS_46885331E,
Traes_1DS_46D04CCF9, Traes_1DS_474BD1144, Traes_1DS_47E2D90AC, Traes_1DS_47E2D90AC1, Traes_1DS_483EB42DE, Traes_1DS_497F94DE1, Traes_1DS_4AE1AE9C8, Traes_1DS_4E3A925B9, Traes_1DS_4E5CD5170, Traes_1DS_4F9108A5F, Traes_1DS_5026B1001, Traes_1DS_5320E59A6, Traes_1DS_54203DAB7, Traes_1DS_5615CA520, Traes_1DS_59761BF95, Traes_1DS_5A6BC0BDE, Traes_1DS_60577DBAE, Traes_1DS_61F99C497, Traes_1DS_624284F1E, Traes_1DS_6308AF9AE, Traes_1DS_665A5B1DD, Traes_1DS_666906483, Traes_1DS_675534227, Traes_1DS_67E26A4F0, Traes_1DS_69D46C8ED,
Traes_1DS_6B00100D9, Traes_1DS_6CC1615EC, Traes_1DS_6DFE37F47, Traes_1DS_6F1191D79, Traes_1DS_6F82D5B34, Traes_1DS_6F8E6B9B6, Traes_1DS_70BE14BCA, Traes_1DS_715841236, Traes_1DS_72AAAAAB3, Traes_1DS_73EA448D9, Traes_1DS_77C8E7026, Traes_1DS_783351B30, Traes_1DS_7925FE276, Traes_1DS_7D4A9C238, Traes_1DS_7D75BDB8C, Traes_1DS_7D88A5043, Traes_1DS_7DCFDE673, Traes_1DS_7E7D20DFB, Traes_1DS_7F5943333, Traes_1DS_810C7F474, Traes_1DS_81F8A026B, Traes_1DS_830C4AC55, Traes_1DS_8445E6CD6, Traes_1DS_847384410, Traes_1DS_85171B27B,
Traes_1DS_85F2FB637, Traes_1DS_864DC5062, Traes_1DS_867DF5FA9, Traes_1DS_88F31E77D, Traes_1DS_89E48DFE2, Traes_1DS_8B0FC9013, Traes_1DS_8CA54B2AF, Traes_1DS_91D9863D0, Traes_1DS_92497D630, Traes_1DS_933A067FA, Traes_1DS_934D31638, Traes_1DS_937EB36CF, Traes_1DS_9477905DB, Traes_1DS_947F6918F, Traes_1DS_9572A5433, Traes_1DS_99040659F, Traes_1DS_9A9B26465, Traes_1DS_9A9B264651, Traes_1DS_9C524AAC6, Traes_1DS_9D9A00CE2, Traes_1DS_9DD791745, Traes_1DS_A11163BB8, Traes_1DS_A1632BD79, Traes_1DS_A31FB6CB2, Traes_1DS_A392958FC,
Traes_1DS_A44358D5B, Traes_1DS_A5C76A64A, Traes_1DS_A8ACF02B1, Traes_1DS_A9121F350, Traes_1DS_AEB0CD565, Traes_1DS_AF1AE931D, Traes_1DS_AF2AC99B5, Traes_1DS_B21E5C59B, Traes_1DS_B2664C280, Traes_1DS_B2C5E9B45, Traes_1DS_B51C4089C, Traes_1DS_B5F884A16, Traes_1DS_B76C6657A, Traes_1DS_B85BCC936, Traes_1DS_B90AFD9EA, Traes_1DS_BA49B767E, Traes_1DS_BB6D580AC, Traes_1DS_BBFA24270, Traes_1DS_C063CD45A, Traes_1DS_C0811BB2B, Traes_1DS_C09B774C7, Traes_1DS_C1A1708F2, Traes_1DS_C2A714DAA, Traes_1DS_C49F67691, Traes_1DS_C5434CCB9,
Traes_1DS_C7118F999, Traes_1DS_C7980E58D, Traes_1DS_C85D0067A, Traes_1DS_C88BEAC32, Traes_1DS_C956298DF, Traes_1DS_C956298DF1, Traes_1DS_C96F68E28, Traes_1DS_C99BF2953, Traes_1DS_CA4185D11, Traes_1DS_CAE9FC67E, Traes_1DS_CD79239C8, Traes_1DS_CDDEC8AF4, Traes_1DS_CFB76CDD4, Traes_1DS_D00250490, Traes_1DS_D02BC267B, Traes_1DS_D0CB212BB, Traes_1DS_D1A22D07B, Traes_1DS_D29705572, Traes_1DS_D46002062, Traes_1DS_D49FED82C, Traes_1DS_D4F07976C, Traes_1DS_D518C9A11, Traes_1DS_D59926CEE, Traes_1DS_D7204F029, Traes_1DS_D99BB5674
